folate transformations I in Fragilariopsis cylindrus
Subsystem of 16bestgem Fragilariopsis cylindrus, a genome-scale metabolic model of Fragilariopsis cylindrus. It holds 10 reactions and 27 genes.

reaction | equation | compartment | EC | gene rule | PMID
1.5.1.20-RXN: 5-methyltetrahydrofolate:NAD+ oxidoreductase | a 5-methyltetrahydrofolate + NAD(P)+ <-> a 5,10-methylenetetrahydrofolate + NAD(P)H + H+ | cytosol | - | (FRACYDRAFT_244684) or (FRACYDRAFT_225004) | -
1.5.1.15-RXN: 5,10-methylenetetrahydrofolate:NAD+ oxidoreductase | a 5,10-methylenetetrahydrofolate + NAD+ -> a 5,10-methenyltetrahydrofolate + NADH | cytosol | - | (FRACYDRAFT_159628 and FRACYDRAFT_196723) or (FRACYDRAFT_267482) or (FRACYDRAFT_187750) or (FRACYDRAFT_196723) | -
METHENYLTHFCYCLOHYDRO-RXN: Cyclodeaminase/cyclohydrolase | a 5,10-methenyltetrahydrofolate + H2O <-> an N10-formyltetrahydrofolate + H+ | cytosol | - | (FRACYDRAFT_141323 and FRACYDRAFT_160064) or (FRACYDRAFT_140095) or (FRACYDRAFT_267482) or (FRACYDRAFT_187750) or (FRACYDRAFT_232019) | -
FORMYLTHFDEFORMYL-RXN: formyltetrahydrofolate deformylase | an N10-formyltetrahydrofolate + H2O -> formate + H+ + a tetrahydrofolate | cytosol | - | (FRACYDRAFT_187273 and FRACYDRAFT_268822) or (FRACYDRAFT_268822) or (FRACYDRAFT_187273) | -
FORMATETHFLIG-RXN: Formate:tetrahydrofolate ligase (ADP-forming) | a tetrahydrofolate + ATP + formate -> an N10-formyltetrahydrofolate + ADP + phosphate | cytosol | - | (FRACYDRAFT_141323 and FRACYDRAFT_160064) or (FRACYDRAFT_187750) | -
GCVMULTI-RXN: glycine decarboxylase H-protein | a tetrahydrofolate + NAD+ + glycine <-> a 5,10-methylenetetrahydrofolate + ammonium + CO2 + NADH | cytosol | - | (FRACYDRAFT_275698 and FRACYDRAFT_222240) or (FRACYDRAFT_224733 and FRACYDRAFT_230231) or (FRACYDRAFT_276117) or (FRACYDRAFT_184973) | -
GLYOHMETRANS-RXN: serine hydroxymethyltransferase | L-serine + a tetrahydrofolate <-> glycine + a 5,10-methylenetetrahydrofolate + H2O | cytosol | - | (FRACYDRAFT_252263 and FRACYDRAFT_239548 and FRACYDRAFT_291505) or (FRACYDRAFT_277738) or (FRACYDRAFT_291505) or (FRACYDRAFT_252263 and FRACYDRAFT_239548) | -
METHYLENETHFDEHYDROG-NADP-RXN: 5,10-methylenetetrahydrofolate:NADP+ oxidoreductase | a 5,10-methylenetetrahydrofolate + NADP+ <-> a 5,10-methenyltetrahydrofolate + NADPH | cytosol | - | (FRACYDRAFT_141323 and FRACYDRAFT_160064) or (FRACYDRAFT_187750) or (FRACYDRAFT_140095) or (FRACYDRAFT_159628 and FRACYDRAFT_196723) or (FRACYDRAFT_159628) | -
5-FORMYL-THF-CYCLO-LIGASE-RXN: 5-Formyltetrahydrofolate cyclo-ligase (ADP-forming) | ATP + a (6S)-5-formyltetrahydrofolate -> a 5,10-methenyltetrahydrofolate + ADP + phosphate | cytosol | - | (FRACYDRAFT_249129) or (FRACYDRAFT_186985) or (FRACYDRAFT_205518) | -
HOMOCYSMETB12-RXN: B12 dependent methionine synthase | a 5-methyltetrahydrofolate + L-homocysteine -> L-methionine + a tetrahydrofolate | cytosol | - | (FRACYDRAFT_207237) or (FRACYDRAFT_228154) | -